Organism: Selenobaculum gbiensis ICN-92133, genome GCF_030273445.1 (Negativicutes); 7 of 15 orthologous groups of one pathway present.

- FabD, Malonyl CoA-acyl carrier protein transacylase (COG0331; EC 2.3.1.39): P3F81_RS06605 (WP_147668840.1, 314 aa)
  holo-[ACP] + malonyl-CoA = malonyl-[ACP] + CoA
- FabH, 3-oxoacyl-[acyl-carrier-protein] synthase III (COG0332; EC 2.3.1.41;EC 2.3.1.180): P3F81_RS06615 (WP_147668843.1, 334 aa)
  a fatty acyl-[ACP] + malonyl-[ACP] + H(+) = a 3-oxoacyl-[ACP] + holo-[ACP] + CO2; malonyl-[ACP] + acetyl-CoA + H(+) = 3-oxobutanoyl-[ACP] + CO2 + CoA
- FabG, 3-oxoacyl-[acyl-carrier-protein] reductase (COG1028; EC 1.1.1.100): P3F81_RS01785 (WP_147666902.1, 263 aa), P3F81_RS02825 (WP_147667550.1, 290 aa), P3F81_RS03160 (WP_147667650.1, 247 aa), P3F81_RS06600 (WP_147668836.1, 247 aa), P3F81_RS07730 (WP_147669873.1, 253 aa), P3F81_RS09815 (WP_147669977.1, 263 aa), P3F81_RS10070 (WP_147670024.1, 262 aa)
  a (3R)-hydroxyacyl-[ACP] + NADP(+) = a 3-oxoacyl-[ACP] + NADPH + H(+)
- FabA, 3-hydroxymyristoyl/3-hydroxydecanoyl-[acyl carrier protein] dehydratase (COG0764; EC 4.2.1.59): P3F81_RS01555 (WP_177503798.1, 146 aa)
  a (3R)-hydroxyacyl-[ACP] = a (2E)-enoyl-[ACP] + H2O
- FabB, 3-oxoacyl-[acyl-carrier-protein] synthase (COG0304; EC 2.3.1.41): P3F81_RS06585 (WP_147668828.1, 414 aa)
  a fatty acyl-[ACP] + malonyl-[ACP] + H(+) = a 3-oxoacyl-[ACP] + holo-[ACP] + CO2
- CaiD, Enoyl-CoA hydratase/carnithine racemase (COG1024; EC 4.2.1.17;EC 4.2.1.149): P3F81_RS08360 (WP_147669757.1, 259 aa)
  (1) a 4-saturated-(3S)-3-hydroxyacyl-CoA = a (3E)-enoyl-CoA + H2O. (2) a (3S)-3-hydroxyacyl-CoA = a (2E)-enoyl-CoA + H2O; (R)-carnitinyl-CoA = crotonobetainyl-CoA + H2O
- AcpP, Acyl carrier protein (COG0236): P3F81_RS06595 (WP_147668833.1, 76 aa)
Not found in this genome: AccA (COG0825), AccB (COG0511), AccC (COG0439), AccD (COG0777), FabI (COG0623), PaaJ (COG0183), FadB (COG1250), CaiA (COG1960)

Pathway or system: Fatty acids biosynthesis.
